Pathway: Two-component system - Shewanella maritima
KEGG pathway smai02020
Organism: Shewanella maritima (Prokaryotes > Bacteria > other Gammaproteobacteria > Shewanella)
Derived from the reference map by orthology, which does not show that the pathway is active here.
Class: Environmental Information Processing > Signal transduction

Two-component signal transduction systems enable bacteria to sense, respond, and adapt to changes in their environment or in their intracellular state. Each two-component system consists of a sensor protein-histidine kinase (HK) and a response regulator (RR). In the prototypical two-component pathway, the sensor HK phosphorylates its own conserved His residue in response to a signal(s) in the environment. Subsequently, the phosphoryl group of HK is transferred onto a specific Asp residue on the RR. The activated RR can then effect changes in cellular physiology, often by regulating gene expression. Two-component pathways thus often enable cells to sense and respond to stimuli by inducing changes in transcription.

## Interactions and regulation (reference wiring, genes placed by orthology)
Key: -> activation, -| inhibition, => induced expression, =| repressed expression, --- binding, -+- dissociation, ..> indirect effect, -/- lost interaction, ... state change.
Orthophosphate is linked to phoR (relation type not given)
phoR -> phoB (phosphorylation)
phoB => EXU30_07680 [ALP]
Nitrate/Nitrite is linked to narQ (relation type not given)
narQ -> EXU30_13670 [narP] (phosphorylation)
Magnesium cation is linked to EXU30_01845 [phoQ]/EXU30_03875 [phoQ] (relation type not given)
EXU30_01845 [phoQ]/EXU30_03875 [phoQ] -> EXU30_01840 [phoP]/EXU30_03870 [phoP] (phosphorylation)
Polymyxin B is linked to EXU30_01845 [phoQ]/EXU30_03875 [phoQ] (relation type not given)
Potassium cation is linked to envZ (relation type not given)
envZ -> ompR (phosphorylation)
EXU30_11730 [cpxA] -> EXU30_11735 [cpxR] (phosphorylation)
D-Glucose is linked to EXU30_16340 [rcsF] (relation type not given)
csrA => barA
barA -> uvrY (phosphorylation)
EXU30_14950 [baeS] -> EXU30_14600 [baeR]/EXU30_14945 [baeR] (phosphorylation)
EXU30_12550 [desK] -> EXU30_12545 [desR] (phosphorylation)
glnD -> glnB
glnB -> EXU30_12475 [glnL]
EXU30_12475 [glnL] -> EXU30_12470 [glnG] (phosphorylation)
EXU30_12470 [glnG] => EXU30_12490 [glnA]
Nitrogen is linked to EXU30_12475 [glnL] (relation type not given)
EXU30_11785 [atoC] => EXU30_17495 [ACAT]
EXU30_06915 [rpoN] => EXU30_11485 [pilA]
the complex of EXU30_03120 [cheA] + EXU30_16090 [aer] group (EXU30_16090 [aer], EXU30_02505 [mcp], EXU30_03015 [mcp], EXU30_05595 [mcp], EXU30_05810 [mcp], EXU30_07410 [mcp], EXU30_08310 [mcp], EXU30_08455 [mcp], EXU30_08835 [mcp], EXU30_09380 [mcp], EXU30_09390 [mcp], EXU30_09700 [mcp], EXU30_12360 [mcp], EXU30_15100 [mcp], EXU30_18625 [mcp], EXU30_18795 [mcp], EXU30_19345 [mcp]) + EXU30_03095 [cheW]/EXU30_03100 [cheW]/EXU30_12365 [cheW] -> cheY group (cheY, EXU30_07135 [cheY], EXU30_12380 [cheY], EXU30_13905 [cheY]); EXU30_03115 [cheB]/EXU30_12350 [cheB]; EXU30_02945 [cheV]/EXU30_15935 [cheV]/EXU30_18740 [cheV] (phosphorylation)
EXU30_03115 [cheB]/EXU30_12350 [cheB] -| EXU30_16090 [aer] group (demethylation)
EXU30_02940 [cheR]/EXU30_12355 [cheR] -> EXU30_16090 [aer] group (methylation)
Fe-enterobactin is linked to EXU30_11645 [pfeS] (relation type not given)
EXU30_11645 [pfeS] -> EXU30_00650 [pfeR]/EXU30_11640 [pfeR] (phosphorylation)
Tetrathionate is linked to EXU30_13315 [ttrS] (relation type not given)
EXU30_13315 [ttrS] -> EXU30_13310 [ttrR] (phosphorylation)
EXU30_02850 [flrA] => EXU30_02845 [flrB]
EXU30_02845 [flrB] -> EXU30_02840 [flrC] (phosphorylation)
EXU30_06915 [rpoN] => EXU30_02845 [flrB]
EXU30_12205 [regB] -> EXU30_12200 [regA] (phosphorylation)
EXU30_12200 [regA] => petA; EXU30_06510 [CYTB]; EXU30_06505 [CYC1]; ccoN; ccoO; EXU30_19485 [ccoQ]; ccoP; EXU30_03050 [cydA]; cydB; cydX
flgM -| EXU30_03135 [fliA]

## Genes
phoR (EXU30_16285): phosphate regulon sensor histidine kinase PhoR [K07636; EC 2.7.13.3]
phoB (EXU30_16280): phosphate regulon transcriptional regulatory protein PhoB [K07657]
EXU30_07680: alkaline phosphatase [K01077; EC 3.1.3.1]
EXU30_08200: alkaline phosphatase [K01113; EC 3.1.3.1]
EXU30_09890: phosphate ABC transporter substrate-binding protein [K02040]
EXU30_14055: phosphate ABC transporter substrate-binding protein [K02040]
pstS (EXU30_16290): phosphate ABC transporter substrate-binding protein PstS family protein [K02040]
EXU30_01845: GHKL domain-containing protein [K07637; EC 2.7.13.3]
EXU30_03875: GHKL domain-containing protein [K07637; EC 2.7.13.3]
EXU30_01840: response regulator [K07660]
EXU30_03870: response regulator transcription factor [K07660]
envZ (EXU30_12180): two-component system sensor histidine kinase EnvZ [K07638; EC 2.7.13.3]
ompR (EXU30_12185): two-component system response regulator OmpR [K07659]
EXU30_11730: HAMP domain-containing protein [K07640; EC 2.7.13.3]
EXU30_11735: response regulator [K07662]
EXU30_14950: HAMP domain-containing protein [K07642; EC 2.7.13.3]
EXU30_14600: response regulator [K07664]
EXU30_14945: response regulator [K07664]
EXU30_10575: UDP-4-amino-4-deoxy-L-arabinose aminotransferase [K07806; EC 2.6.1.87]
EXU30_08590: efflux RND transporter periplasmic adaptor subunit [K07798]
EXU30_08595: efflux RND transporter permease subunit [K07787]
EXU30_02875: flagellin FliC [K02406]
EXU30_02880: flagellin FliC [K02406]
EXU30_03135: RNA polymerase sigma factor FliA [K02405]
pomA (EXU30_03245): flagellar motor protein PomA [K02556]
arcA (EXU30_07720): two-component system response regulator ArcA [K07773]
EXU30_12400: heme A synthase [K02259; EC 1.17.99.9]
dnaA (EXU30_10365): chromosomal replication initiator protein DnaA [K02313]
EXU30_11645: sensor histidine kinase [K19609; EC 2.7.13.3]
EXU30_00650: response regulator [K19610]
EXU30_11640: response regulator transcription factor [K19610]
EXU30_10695: anaerobic C4-dicarboxylate transporter [K07792]
EXU30_04560: NAD-dependent malic enzyme [K00027; EC 1.1.1.38]
EXU30_10725: ATP-binding cassette domain-containing protein [K09697; EC 7.2.2.4]
EXU30_10720: ABC transporter permease [K09696]
yehT (EXU30_18240): two-component system response regulator BtsR [K27883]
narQ (EXU30_13675): nitrate/nitrite two-component system sensor histidine kinase NarQ [K07674; EC 2.7.13.3]
EXU30_13670: response regulator [K07685]
EXU30_16340: hypothetical protein [K06080]
barA (EXU30_05215): two-component sensor histidine kinase BarA [K07678; EC 2.7.13.3]
uvrY (EXU30_16645): two-component system response regulator UvrY [K07689]
csrA (EXU30_05125): carbon storage regulator [K03563]
EXU30_12550: sensor histidine kinase [K07778; EC 2.7.13.3]
EXU30_12545: response regulator transcription factor [K07693]
EXU30_07310: hypothetical protein [K02651]
EXU30_07330: pilus assembly protein [K02651]
EXU30_07335: pilus assembly protein [K02651]
EXU30_07300: type II/III secretion system protein [K02280]
EXU30_07295: FHA domain-containing protein [K02283; EC 7.4.2.8]
EXU30_07290: secretion system protein F [K12510]
EXU30_07285: type II secretion system F family protein [K12511]
glnD (EXU30_04275): [protein-PII] uridylyltransferase [K00990; EC 2.7.7.59]
glnD (EXU30_17100): bifunctional uridylyltransferase/uridylyl-removing protein GlnD [K00990; EC 2.7.7.59]
glnB (EXU30_15705): nitrogen regulatory protein P-II [K04751]
EXU30_12475: nitrogen regulation protein NR(II) [K07708; EC 2.7.13.3]
EXU30_12470: nitrogen regulation protein NR(I) [K07712]
EXU30_12490: glutamate--ammonia ligase [K01915; EC 6.3.1.2]
EXU30_11785: sigma-54-dependent Fis family transcriptional regulator [K07714]
EXU30_17495: acetyl-CoA C-acyltransferase [K00626; EC 2.3.1.9]
EXU30_06915: RNA polymerase factor sigma-54 [K03092]
EXU30_11485: prepilin-type N-terminal cleavage/methylation domain-containing protein [K02650]
cybH (EXU30_08270): Ni/Fe-hydrogenase, b-type cytochrome subunit [K03620]
EXU30_02940: protein-glutamate O-methyltransferase CheR [K00575; EC 2.1.1.80]
EXU30_12355: protein-glutamate O-methyltransferase CheR [K00575; EC 2.1.1.80]
EXU30_02505: methyl-accepting chemotaxis protein [K03406]
EXU30_03015: methyl-accepting chemotaxis protein [K03406]
EXU30_05595: methyl-accepting chemotaxis protein [K03406]
EXU30_05810: methyl-accepting chemotaxis protein [K03406]
EXU30_07410: methyl-accepting chemotaxis protein [K03406]
EXU30_08310: HAMP domain-containing protein [K03406]
EXU30_08455: methyl-accepting chemotaxis protein [K03406]
EXU30_08835: methyl-accepting chemotaxis protein [K03406]
EXU30_09380: methyl-accepting chemotaxis protein [K03406]
EXU30_09390: methyl-accepting chemotaxis protein [K03406]
EXU30_09700: methyl-accepting chemotaxis protein [K03406]
EXU30_12360: methyl-accepting chemotaxis protein [K03406]
EXU30_15100: methyl-accepting chemotaxis protein [K03406]
EXU30_18625: methyl-accepting chemotaxis protein [K03406]
EXU30_18795: methyl-accepting chemotaxis protein [K03406]
EXU30_19345: HAMP domain-containing protein [K03406]
EXU30_16090: PAS domain S-box protein [K03776]
EXU30_03095: chemotaxis protein CheW [K03408]
EXU30_03100: chemotaxis protein CheW [K03408]
EXU30_12365: purine-binding chemotaxis protein CheW [K03408]
EXU30_03120: chemotaxis protein CheA [K03407; EC 2.7.13.3]
cheY (EXU30_03130): chemotaxis protein CheY [K03413]
EXU30_07135: response regulator [K03413]
EXU30_12380: response regulator [K03413]
EXU30_13905: response regulator [K03413]
EXU30_03115: chemotaxis response regulator protein-glutamate methylesterase [K03412; EC 3.1.1.61, 3.5.1.44]
EXU30_12350: chemotaxis response regulator protein-glutamate methylesterase [K03412; EC 3.1.1.61, 3.5.1.44]
EXU30_02945: chemotaxis signal transduction protein CheV [K03415]
EXU30_15935: chemotaxis protein CheV [K03415]
EXU30_18740: chemotaxis protein CheV [K03415]
EXU30_05660: TRAP transporter substrate-binding protein [K11688]
EXU30_13315: sensor histidine kinase [K13040; EC 2.7.13.3]
EXU30_13310: response regulator transcription factor [K13041]
EXU30_02850: sigma-54-dependent Fis family transcriptional regulator [K10941]
EXU30_02845: PAS domain-containing protein [K10942; EC 2.7.13.3]
EXU30_02840: sigma-54-dependent Fis family transcriptional regulator [K10943]
crp (EXU30_06440): cAMP-activated global transcriptional regulator CRP [K10914]
EXU30_03715: glutaminase [K01425; EC 3.5.1.2]
EXU30_12205: HAMP domain-containing histidine kinase [K15011; EC 2.7.13.3]
EXU30_12200: response regulator [K15012]
petA (EXU30_06515): ubiquinol-cytochrome c reductase iron-sulfur subunit [K00411; EC 7.1.1.8]
EXU30_06510: cytochrome bc complex cytochrome b subunit [K00412]
EXU30_06505: cytochrome c1 [K00413]
ccoN (EXU30_19495): cytochrome-c oxidase, cbb3-type subunit I [K00404; EC 7.1.1.9]
ccoO (EXU30_19490): cytochrome-c oxidase, cbb3-type subunit II [K00405]
EXU30_19485: cbb3-type cytochrome c oxidase subunit 3 [K00407]
ccoP (EXU30_19480): cytochrome-c oxidase, cbb3-type subunit III [K00406]
EXU30_03050: cytochrome bd-I ubiquinol oxidase subunit CydA [K00425; EC 7.1.1.7]
cydB (EXU30_03045): cytochrome d ubiquinol oxidase subunit II [K00426; EC 7.1.1.7]
cydX (EXU30_03040): cytochrome bd-I oxidase subunit CydX [K00424; EC 7.1.1.7]
tolC (EXU30_06665): outer membrane channel protein TolC [K12340]
EXU30_08755: TolC family protein [K12340]
EXU30_17275: polysaccharide export protein [K01991]
EXU30_01375: low molecular weight phosphotyrosine protein phosphatase [K25307; EC 3.1.3.48]
flgM (EXU30_02955): flagellar biosynthesis anti-sigma factor FlgM [K02398]
